Regulon: Solyc08g005780.2 targets
Species: Solanum lycopersicum
Database: PlantRegMap
Method: promoter motif matches that lie in conserved elements or pass the FunTFBS conservation filter

Targets with a functional binding site (FunTFBS) (116):
Solyc01g106170.2, Solyc02g082700.2, Solyc10g024300.1, Solyc07g065670.1, Solyc12g088350.1, AAP2, Solyc03g119700.2, Solyc00g009040.2, Solyc10g080200.1, Solyc03g111100.1, Solyc01g110110.2, GolS-1, Solyc12g036610.1, Solyc01g073770.2, Solyc05g009150.2, Solyc03g117570.2, Solyc01g110550.2, Solyc06g083880.2, Solyc12g005780.1, Solyc12g013810.1, Solyc04g049960.2, Solyc02g090710.2, Solyc08g083040.2, Solyc12g013490.1, Solyc05g018210.2,
Solyc09g007990.2, ERF-C9, rbcS1, Solyc04g077850.2, Solyc07g056370.2, Solyc01g106280.2, Solyc01g105980.2, Solyc06g036070.2, Solyc06g082430.1, Solyc02g089320.2, Solyc01g111800.2, Solyc05g005670.1, Solyc06g076310.1, Solyc05g015390.2, Solyc12g006320.1, Solyc06g075790.2, Solyc05g008460.2, Solyc03g121460.1, Solyc08g076730.2, Solyc01g094580.2, Solyc01g107980.2, Solyc06g048950.2, Solyc09g089870.2, Solyc10g050960.1, Solyc01g009440.1,
Solyc09g091600.2, Solyc01g088240.2, Solyc05g044440.1, Solyc05g006240.2, Solyc02g092200.2, Solyc07g005620.2, Solyc03g114290.2, Solyc03g122030.1, Solyc03g116400.2, Solyc12g062250.1, Solyc06g074510.2, Solyc09g089910.1, Solyc08g023330.1, Solyc00g280110.1, Solyc11g010170.1, Solyc02g083850.2, Solyc01g095980.2, Solyc04g011610.1, Solyc06g008500.2, TCP20, Solyc03g005050.2, Solyc01g108100.2, Solyc07g006630.2, CO3, Solyc04g080960.2,
Solyc02g065160.1, Solyc02g072120.2, Solyc11g039950.1, Solyc01g095460.2, Solyc09g009870.2, Solyc02g093590.2, Solyc02g089330.2, Solyc09g010400.2, Solyc09g083290.2, Solyc12g042930.1, Solyc01g007100.2, Solyc07g063870.2, Solyc07g015910.2, Solyc04g081420.2, Solyc01g087890.2, Solyc11g068950.1, Solyc07g064080.2, Solyc03g111830.2, Solyc04g010150.1, CKX4, Solyc01g090160.2, Solyc09g076050.2, Solyc01g109580.2, Solyc03g098320.2, Solyc05g053530.1,
Solyc03g119820.1, Solyc09g031750.2, FBA6, TH1, Solyc03g117580.2, Solyc03g119100.1, Solyc02g036370.2, Solyc01g073950.2, Solyc11g017470.1, Solyc01g095670.2, Rab1A, Solyc03g116390.2, Solyc12g006120.1, Solyc01g006970.2, Solyc03g117120.2, Solyc09g074470.2

Targets with a motif in a conserved element (153):
ABCF2, bmy3, CO1, CYP707A2, ERF-H9, GBSS1, GID1ac, GPAT, LNK1, MKK4, NAM1, NML1, PAL2, PP2C-1, PSBR, SEND33, Solyc00g019730.1, Solyc00g024690.1, Solyc00g053440.2, Solyc00g072800.2, Solyc00g093000.1, Solyc00g118690.1, Solyc01g007700.2, Solyc01g007720.2, Solyc01g017500.1,
Solyc01g020460.1, Solyc01g035220.1, Solyc01g080160.2, Solyc01g080500.2, Solyc01g081640.2, Solyc01g086920.2, Solyc01g091110.2, Solyc01g094720.2, Solyc01g095200.2, Solyc01g095520.2, Solyc01g096510.2, Solyc01g098220.1, Solyc01g109870.2, Solyc01g111430.2, Solyc02g021350.2, Solyc02g079850.2, Solyc02g081340.2, Solyc02g083690.2, Solyc02g084240.2, Solyc02g084680.2, Solyc02g088940.2, Solyc02g089740.2, Solyc02g089760.2, Solyc02g090900.2, Solyc02g091660.2,
Solyc02g091820.1, Solyc02g093190.2, Solyc03g013240.2, Solyc03g025970.2, Solyc03g034030.2, Solyc03g034220.2, Solyc03g043620.1, Solyc03g061550.1, Solyc03g078060.2, Solyc03g098020.2, Solyc03g112670.2, Solyc03g114160.1, Solyc03g114320.2, Solyc03g115230.2, Solyc03g117680.2, Solyc03g117840.2, Solyc03g118620.2, Solyc03g119170.2, Solyc03g119520.2, Solyc03g120810.2, Solyc04g005380.2, Solyc04g024910.1, Solyc04g051690.2, Solyc04g054490.2, Solyc04g055020.1,
Solyc04g073940.2, Solyc04g073970.2, Solyc04g077420.2, Solyc04g077920.2, Solyc04g078650.2, Solyc04g081480.1, Solyc05g005150.1, Solyc05g009240.2, Solyc05g012210.2, Solyc05g053160.2, Solyc06g005650.2, Solyc06g034040.1, Solyc06g048840.2, Solyc06g054110.1, Solyc06g064840.2, Solyc06g067910.2, Solyc06g069440.2, Solyc06g072700.2, Solyc06g074750.1, Solyc06g075410.2, Solyc06g075650.2, Solyc06g076790.1, Solyc06g084130.2, Solyc07g005120.2, Solyc07g041210.2,
Solyc07g041290.1, Solyc07g041980.2, Solyc07g052360.1, Solyc07g052610.2, Solyc07g064230.2, Solyc08g006160.2, Solyc08g007090.1, Solyc08g007200.2, Solyc08g007770.2, Solyc08g044470.1, Solyc08g061910.2, Solyc08g066160.2, Solyc08g075320.2, Solyc08g077360.2, Solyc08g082590.2, Solyc09g007630.2, Solyc09g007830.2, Solyc09g008770.2, Solyc09g010060.2, Solyc09g010800.2, Solyc09g018060.2, Solyc09g055840.1, Solyc09g056290.1, Solyc09g064270.2, Solyc09g064820.1,
Solyc09g075830.2, Solyc09g090650.2, Solyc09g091240.2, Solyc09g092130.2, Solyc10g008070.2, Solyc10g009120.1, Solyc10g076510.1, Solyc10g077040.1, Solyc10g077130.1, Solyc10g086630.1, Solyc10g086650.1, Solyc11g005440.1, Solyc11g007130.1, Solyc11g007150.1, Solyc11g010150.1, Solyc11g011220.1, Solyc11g011360.1, Solyc11g012850.1, Solyc11g044630.1, Solyc11g044650.1, Solyc11g056250.1, Solyc11g056680.1, Solyc11g063520.1, Solyc11g063610.1, Solyc12g008780.1,
Solyc12g056130.1, Solyc12g096940.1, Solyc12g099710.1
